EMBL GEMs Glycomyces tenuis DSM 44171: Central Metabolism
Organism: Glycomyces tenuis DSM 44171
5 reactions and 10 genes.
The model file names no subsystems; reactions are grouped by the subsystem or pathway that their identifiers have in BiGG, VMH, KEGG or MetaCyc, so a group may be only a fragment of its pathway.

1. Fumarate reductase / succinate dehydrogenase (irreversible) (periplasmic, membrane potential dissipating) (FRD2rpp)
   Menaquinone 8 [cytosol] + Succinate [cytosol] + 2 H+ [periplasm] -> Fumarate [cytosol] + 2 H+ [cytosol] + Menaquinol 8 [cytosol]
   Genes: WP_026931622.1 and WP_026931623.1 and WP_081687632.1

2. Glycerol-3-phosphate dehydrogenase (FAD) (G3PD), EC 1.1.99.5
   FAD + Glycerol 3-phosphate -> Dihydroxyacetone phosphate + FADH2  (cytosol)
   Genes: WP_026930400.1

3. Gamma-hydroxybutyrate dehydrogenase (NADPH) (GHBDHy), EC 1.1.1.-, 1.1.1.
   H+ + NADPH + Succinic semialdehyde <-> Gamma-hydroxybutyrate + NADP+  (cytosol)
   Genes: WP_026930447.1

4. Isobutyryl-CoA mutase (IBTMr), EC 5.4.99.13
   Butanoyl-CoA <-> Isobutyryl-CoA  (cytosol)
   Genes: WP_035704279.1 and WP_051325592.1

5. Inositol 2-dehydrogenase (INS2D), EC 1.1.1.18
   Myo-Inositol + NAD+ -> H+ + NADH + 2-Inosose  (cytosol)
   Genes: WP_026929838.1 or WP_026931453.1 or WP_081687142.1